One subsystem of EMBL GEMs Kineosphaera limosa NBRC 100340, a genome-scale metabolic model of Kineosphaera limosa NBRC 100340: 3 reactions and 2 genes.
The model file names no subsystems; reactions are grouped by the subsystem or pathway that their identifiers have in BiGG, VMH, KEGG or MetaCyc, so a group may be only a fragment of its pathway.

- CTP + H+ + H2O -> Ammonium + UTP in the cytosol. DCTP deaminase (EC 3.5.4.13), encoded by WP_006593649.1.
- Cytidine + ITP -> CMP + H+ + IDP in the cytosol. ITP:cytidine 5'-phosphotransferase (EC 2.7.1.48), encoded by WP_006592708.1.
- ITP + Uridine -> H+ + IDP + UMP in the cytosol. Uridine kinase (ITP:Uridine) (EC 2.7.1.48), encoded by WP_006592708.1.

Subsystem: Pyrimidine metabolism